Pathway: Pantothenate and CoA biosynthesis - Danio rerio (zebrafish)
KEGG pathway dre00770
Organism: Danio rerio (zebrafish) (Eukaryotes > Animals > Fishes > Cypriniformes)
Derived from the reference map by orthology, which does not show that the pathway is active here.
Class: Metabolism > Metabolism of cofactors and vitamins

[Coenzyme A biosynthesis, pantothenate => CoA (module M00120, complete in this genome)]
(1) Pantothenate => D-4'-Phosphopantothenate. ATP + Pantothenate <=> ADP + D-4'-Phosphopantothenate (R03018, EC 2.7.1.33). Catalysed by type II pantothenate kinase: pank1a (406789), pank1b (565059), pank2 (570866).
(2) D-4'-Phosphopantothenate => (R)-4'-Phosphopantothenoyl-L-cysteine. ATP + D-4'-Phosphopantothenate + L-Cysteine <=> AMP + Diphosphate + (R)-4'-Phosphopantothenoyl-L-cysteine (R04230, EC 6.3.2.51). Catalysed by phosphopantothenate---cysteine ligase (ATP): ppcs (561272).
(3) (R)-4'-Phosphopantothenoyl-L-cysteine => Pantetheine 4'-phosphate. (R)-4'-Phosphopantothenoyl-L-cysteine <=> Pantetheine 4'-phosphate + CO2 (R03269, EC 4.1.1.36). Catalysed by phosphopantothenoylcysteine decarboxylase: ppcdc (393753).
(4) Pantetheine 4'-phosphate <=> Dephospho-CoA. ATP + Pantetheine 4'-phosphate <=> Diphosphate + Dephospho-CoA (R03035, EC 2.7.7.3). Catalysed by phosphopantetheine adenylyltransferase / dephospho-CoA kinase: coasy (447838).
(5) Dephospho-CoA => CoA. ATP + Dephospho-CoA <=> ADP + CoA (R00130, EC 2.7.1.24). Catalysed by dephospho-CoA kinase: dcakd (751733); phosphopantetheine adenylyltransferase / dephospho-CoA kinase: coasy.

[Pyrimidine degradation, uracil => beta-alanine, thymine => 3-aminoisobutanoate (module M00046, complete in this genome)]
(1) Uracil <=> 5,6-Dihydrouracil. 5,6-Dihydrouracil + NADP+ <=> Uracil + NADPH + H+ (R00978, EC 1.3.1.2). Catalysed by dihydropyrimidine dehydrogenase (NADP+): dpydb (405829), dpyda (768165).
(2) 5,6-Dihydrouracil => 3-Ureidopropionate. 5,6-Dihydrouracil + H2O <=> 3-Ureidopropionate (R02269, EC 3.5.2.2). Catalysed by dihydropyrimidinase: dpys (100144569).
(3) 3-Ureidopropionate => beta-Alanine. 3-Ureidopropionate + H2O <=> beta-Alanine + CO2 + Ammonia (R00905, EC 3.5.1.6). Catalysed by beta-ureidopropionase: upb1 (322660).
(4) New starting compound: Thymine => (R)-5,6-Dihydrothymine. (R)-5,6-Dihydrothymine + NADP+ <=> Thymine + NADPH + H+ (R01415, EC 1.3.1.2). Catalysed by dihydropyrimidine dehydrogenase (NADP+): dpydb, dpyda.
(5) (R)-5,6-Dihydrothymine => (R)-3-Ureidoisobutyrate. (R)-5,6-Dihydrothymine + H2O <=> (R)-3-Ureidoisobutyrate (R03055, EC 3.5.2.2). Catalysed by dihydropyrimidinase: dpys.
(6) (R)-3-Ureidoisobutyrate => (R)-3-Amino-2-methylpropanoate. (R)-3-Ureidoisobutyrate + H2O <=> (R)-3-Amino-2-methylpropanoate + CO2 + Ammonia (R04666, EC 3.5.1.6). Catalysed by beta-ureidopropionase: upb1.

[Further reactions]
  L-Valine <=> 3-Methyl-2-oxobutanoic acid. L-Valine + 2-Oxoglutarate <=> 3-Methyl-2-oxobutanoic acid + L-Glutamate (R01214, EC 2.6.1.42). Catalysed by branched-chain amino acid aminotransferase: bcat1 (337412), bcat2 (436949).
  L-Aspartate => beta-Alanine. L-Aspartate <=> beta-Alanine + CO2 (R00489, EC 4.1.1.11). Catalysed by sulfinoalanine decarboxylase / aspartate 1-decarboxylase: csad (492476).
  3-Aminopropanal => beta-Alanine. 3-Aminopropanal + NAD+ + H2O <=> beta-Alanine + NADH + H+ (R00904, EC 1.2.1.3). Catalysed by aldehyde dehydrogenase (NAD+): aldh3a1 (100000026), aldh3a2a (323653), aldh2.2 (368239), aldh2.1 (393462), aldh3a2b (447920), aldh16a1 (492710).
  Pantetheine 4'-phosphate <=> Dephospho-CoA. Dephospho-CoA + H2O <=> Pantetheine 4'-phosphate + AMP (R03036, EC 3.6.1.9). Catalysed by ectonucleotide pyrophosphatase/phosphodiesterase family member 1/3: LOC100536156 (100536156), enpp1 (562399).
  CoA + Apo-[acyl-carrier protein] => Acyl-carrier protein + Adenosine 3',5'-bisphosphate. CoA + Apo-[acyl-carrier protein] <=> Adenosine 3',5'-bisphosphate + Acyl-carrier protein (R01625, EC 2.7.8.-). Catalysed by 4'-phosphopantetheinyl transferase: aasdhppt (619247).
  Pantetheine => Pantetheine 4'-phosphate. ATP + Pantetheine <=> ADP + Pantetheine 4'-phosphate (R02971, EC 2.7.1.33). Catalysed by type II pantothenate kinase: pank1a, pank1b, pank2.
  N-((R)-Pantothenoyl)-L-cysteine => (R)-4'-Phosphopantothenoyl-L-cysteine. ATP + N-((R)-Pantothenoyl)-L-cysteine <=> ADP + (R)-4'-Phosphopantothenoyl-L-cysteine (R04391, EC 2.7.1.33). Catalysed by type II pantothenate kinase: pank1a, pank1b, pank2.

[Modules complete in this genome]
  Pyrimidine degradation, uracil => beta-alanine, thymine => 3-aminoisobutanoate (M00046)
  Coenzyme A biosynthesis, pantothenate => CoA (M00120)
